Amino acids and related molecules in Desulfotomaculum gibsoniae DSM 7213
Subsystem of EMBL GEMs Desulfotomaculum gibsoniae DSM 7213, a genome-scale metabolic model of Desulfotomaculum gibsoniae DSM 7213. It holds 11 reactions and 8 genes.
The model file names no subsystems; reactions are grouped by the subsystem or pathway that their identifiers have in BiGG, VMH, KEGG or MetaCyc, so a group may be only a fragment of its pathway.

1. Dihydroxy acid dehydratase  2 3 dihydroxy 3 methylpentanoate (DHAD3)
   (R)-2,3-Dihydroxy-3-methylpentanoate => H2O + R 2 Oxo 3 methylpentanoate  (cytosol)
   Genes: WP_006524021.1

2. Isoleucine dehydrogenase (ILEDHr), EC 1.4.1.20, 1.4.1.9
   H2O + L-Isoleucine + NAD+ <=> H+ + NADH + Ammonium + R 2 Oxo 3 methylpentanoate  (cytosol)

3. Imidazole glycerol 3 phosphate synthase (IG3PS_1), EC 2.4.2.-, 4.1.3.-, 4.3.2.
   L-Glutamine + 5-[(5-phospho-1-deoxyribulos-1-ylamino)methylideneamino]-1-(5-phosphoribosyl)imidazole-4-carboxamide => 5-Amino-1-(5-Phospho-D-ribosyl)imidazole-4-carboxamide + D-erythro-1-(Imidazol-4-yl)glycerol 3-phosphate + L-Glutamate + 2 H+  (cytosol)
   Genes: WP_006522248.1

4. Imidazoleglycerol phosphate dehydratase (IGPDH_1), EC 4.2.1.19
   D-erythro-1-(Imidazol-4-yl)glycerol 3-phosphate + H+ => H2O + 3-(Imidazol-4-yl)-2-oxopropyl phosphate  (cytosol)
   Genes: WP_006523121.1

5. Ornithine transacetylase (ORNTAC_1), EC 2.3.1.35
   N2-Acetyl-L-ornithine + L-Glutamate <=> N-Acetyl-L-glutamate + L Ornithine  (cytosol)
   Genes: WP_006523519.1

6. Ornithine carbamoyltransferase (OCBT_1), EC 2.1.3.3
   Carbamoyl phosphate + L Ornithine <=> L-Citrulline + H+ + Phosphate  (cytosol)
   Genes: WP_041284734.1

7. Methylmalonate semialdehyde dehydrogenase  acylating (MMSDHir)
   CoA + NAD+ + S Methylmalonate semialdehyde => CO2 + NADH + Propanoyl-CoA  (cytosol)

8. Phosphoribosyl AMP cyclohydrolase (PRAMPC_1), EC 3.5.4.19
   H+ + H2O + 1-(5-Phosphoribosyl)-AMP => 1-(5-Phosphoribosyl)-5-[(5-phosphoribosylamino)methylideneamino]imidazole-4-carboxamide  (cytosol)
   Genes: WP_006523117.1

9. 2 keto 4 methylthiobutyrate transamination (UNK5)
   L-Aspartate + 2-keto-4-methylthiobutyrate => L-Methionine + Oxaloacetate  (cytosol)
   Genes: WP_041285546.1

10. L methionine S oxide reductase  H2O2 (METSR_S2)
   Hydrogen peroxide + L-Methionine => H2O + L Methionine S oxide  (cytosol)
   Genes: WP_006523762.1

11. L methionine S oxide reductase  trdrd (METSR_S1), EC 1.8.4.13, 1.8.4.14
   Reduced thioredoxin + L Methionine S oxide => H2O + L-Methionine + Oxidized thioredoxin  (cytosol)
   Genes: WP_006523762.1

Genes: WP_006524021.1, WP_006522248.1, WP_006523121.1, WP_006523762.1, WP_041284734.1, WP_006523519.1, WP_006523117.1, WP_041285546.1